Ribosome 30S subunit in Parasphingorhabdus litoris DSM 22379

Genome GCF_020906275.1 (Alphaproteobacteria); 20 of 21 orthologous groups present.

- RpsA, Ribosomal protein S1 (COG0539): BS29_RS02915 (WP_229955730.1, 567 aa)
- RpsC, Ribosomal protein S3 (COG0092): BS29_RS12045 (WP_109356546.1, 231 aa)
- RpsD, Ribosomal protein S4 or related protein (COG0522): BS29_RS10940 (WP_229953690.1, 204 aa)
- RpsE, Ribosomal protein S5 (COG0098): BS29_RS11990 (WP_229953883.1, 246 aa)
- RpsF, Ribosomal protein S6 (COG0360): BS29_RS08515 (WP_229956753.1, 130 aa)
- RpsG, Ribosomal protein S7 (COG0049): BS29_RS12095 (WP_109356539.1, 156 aa)
- RpsH, Ribosomal protein S8 (COG0096): BS29_RS12005 (WP_109356552.1, 131 aa)
- RpsI, Ribosomal protein S9 (COG0103): BS29_RS00925 (WP_229955119.1, 177 aa)
- RpsJ, Ribosomal protein S10 (COG0051): BS29_RS12080 (WP_108810519.1, 103 aa)
- RpsK, Ribosomal protein S11 (COG0100): BS29_RS11950 (WP_067198370.1, 129 aa)
- RpsL, Ribosomal protein S12 (COG0048): BS29_RS12100 (WP_067198316.1, 123 aa)
- RpsM, Ribosomal protein S13 (COG0099): BS29_RS11955 (WP_074204551.1, 122 aa)
- RpsN, Ribosomal protein S14 (COG0199): BS29_RS12010 (WP_229953886.1, 101 aa)
- RpsO, Ribosomal protein S15P/S13E (COG0184): BS29_RS06810 (WP_108812664.1, 89 aa)
- RpsP, Ribosomal protein S16 (COG0228): BS29_RS08885 (WP_229953310.1, 176 aa)
- RpsQ, Ribosomal protein S17 (COG0186): BS29_RS12030 (WP_109356549.1, 103 aa)
- RpsR, Ribosomal protein S18 (COG0238): BS29_RS08510 (WP_108810187.1, 74 aa)
- RpsS, Ribosomal protein S19 (COG0185): BS29_RS12055 (WP_108810515.1, 91 aa)
- RpsT, Ribosomal protein S20 (COG0268): BS29_RS16210 (WP_229954669.1, 87 aa)
- RpsU, Ribosomal protein S21 (COG0828): BS29_RS01320 (WP_074204042.1, 68 aa)
Not found in this genome: RpsB (COG0052)
